# Photosynthesis > photophosphorylation > photosystem I > LHC-I complex > component LHCa5

Organism: Anthoceros agrestis
Source: MapMan bin assignment (PLAZA 5.0)

Genes assigned to this bin (1):
- AagrBONN_evm.TU.Sc2ySwM_344.4331

Identifier: 1.1.4.1.5
Parent bin: Photosynthesis > photophosphorylation > photosystem I > LHC-I complex
